Pathway: beta-Alanine metabolism - Nitrosomonas sp. AL212
KEGG pathway nit00410
Organism: Nitrosomonas sp. AL212 (Prokaryotes > Bacteria > Betaproteobacteria > Nitrosomonas)
The steps and any description are KEGG's general ones. This genome's genes are matched to them by orthology.
Class: Metabolism > Metabolism of other amino acids

## Reactions
  beta-Alanine => Pantothenate. ATP + (R)-Pantoate + beta-Alanine <=> AMP + Diphosphate + Pantothenate (R02473, EC 6.3.2.1). Catalysed by pantoate--beta-alanine ligase: NAL212_3195.
  3-Aminopropanal => beta-Alanine. 3-Aminopropanal + NAD+ + H2O <=> beta-Alanine + NADH + H+ (R00904, EC 1.2.1.3). Catalysed by aldehyde dehydrogenase (NAD+): NAL212_2697.
  4-Aminobutyraldehyde => 4-Aminobutanoate. 4-Aminobutyraldehyde + NAD+ + H2O <=> 4-Aminobutanoate + NADH + H+ (R02549, EC 1.2.1.3). Catalysed by aldehyde dehydrogenase (NAD+): NAL212_2697.
